Organism: Pseudotabrizicola alkalilacus. Proteins placed by automatic annotation (unreviewed entries).

Sub-pathway: 5-oxo-4,5-dihydro-2-furylacetate from catechol
Step 3 of 3: muconolactone Delta-isomerase (EC 5.3.3.4). Genes: catC (D1012_09885, A0A411Z3B0)
  (S)-muconolactone = (4,5-dihydro-5-oxofuran-2-yl)-acetate [RHEA:12348]

Pathway: beta-ketoadipate pathway (aromatic compound metabolism) in Pseudotabrizicola alkalilacus.
